# Tryptophan metabolism - Lacinutrix sp. Bg11-31
KEGG pathway laci00380
Organism: Lacinutrix sp. Bg11-31 (Prokaryotes > Bacteria > Bacteroidota > Lacinutrix)
Projected from a reference pathway through KEGG orthologs, so not all of it need apply to this organism.
Class: Metabolism > Amino acid metabolism

Tryptophan metabolism, tryptophan => kynurenine => 2-aminomuconate (module M00038, complete in this genome)
1. L-Tryptophan => L-Formylkynurenine. L-Tryptophan + Oxygen <=> L-Formylkynurenine (R00678, EC 1.13.11.11). Catalysed by tryptophan 2,3-dioxygenase: CW733_13705.
2. L-Formylkynurenine => L-Kynurenine. L-Formylkynurenine + H2O <=> Formate + L-Kynurenine (R01959, EC 3.5.1.9). Catalysed by arylformamidase: CW733_10705.
3. L-Kynurenine => 3-Hydroxy-L-kynurenine. L-Kynurenine + Oxygen + NADPH + H+ <=> 3-Hydroxy-L-kynurenine + NADP+ + H2O (R01960, EC 1.14.13.9). Catalysed by kynurenine 3-monooxygenase: CW733_09605.
4. 3-Hydroxy-L-kynurenine => 3-Hydroxyanthranilate. 3-Hydroxy-L-kynurenine + H2O <=> 3-Hydroxyanthranilate + L-Alanine (R02668, EC 3.7.1.3). Catalysed by kynureninase: kynU (CW733_09615).
5. 3-Hydroxyanthranilate => 2-Amino-3-carboxymuconate semialdehyde. 3-Hydroxyanthranilate + Oxygen <=> 2-Amino-3-carboxymuconate semialdehyde (R02665, EC 1.13.11.6). Catalysed by 3-hydroxyanthranilate 3,4-dioxygenase: CW733_09580.
6. 2-Amino-3-carboxymuconate semialdehyde => 2-Aminomuconate semialdehyde. 2-Amino-3-carboxymuconate semialdehyde <=> 2-Aminomuconate semialdehyde + CO2 (R04323, EC 4.1.1.45). Catalysed by aminocarboxymuconate-semialdehyde decarboxylase: CW733_09575.
7. 2-Aminomuconate semialdehyde => 2-Aminomuconate. 2-Aminomuconate semialdehyde + NAD+ + H2O <=> 2-Aminomuconate + H+ + NADH (R03889, EC 1.2.1.32). Catalysed by aminomuconate-semialdehyde/2-hydroxymuconate-6-semialdehyde dehydrogenase: CW733_09595.

Further reactions
- 3-Hydroxyanthranilate => Cinnavalininate. 2 3-Hydroxyanthranilate + 4 Oxygen <=> Cinnavalininate + 2 Superoxide + 2 Hydrogen peroxide + 2 H+ (R02670, EC 1.11.1.21). Catalysed by catalase-peroxidase: katG (CW733_03270).
- Indole-3-acetaldehyde => Indole-3-acetate. Indole-3-acetaldehyde + NAD+ + H2O <=> Indole-3-acetate + NADH + H+ (R02678, EC 1.2.1.3). Catalysed by aldehyde dehydrogenase (NAD+): CW733_03480.
- 3-Indoleacetonitrile => Indole-3-acetate. 3-Indoleacetonitrile + 2 H2O <=> Indole-3-acetate + Ammonia (R03093, EC 3.5.5.1). Catalysed by nitrilase: CW733_10420.
- L-Formylkynurenine => Formylanthranilate. L-Formylkynurenine + H2O <=> Formylanthranilate + L-Alanine (R03936, EC 3.7.1.3). Catalysed by kynureninase: kynU.
- Formylanthranilate => Anthranilate. Formylanthranilate + H2O <=> Formate + Anthranilate (R00988, EC 3.5.1.9). Catalysed by arylformamidase: CW733_10705.
- L-Kynurenine => Anthranilate. L-Kynurenine + H2O <=> Anthranilate + L-Alanine (R00987, EC 3.7.1.3). Catalysed by kynureninase: kynU.
- 2-Oxoadipate => Glutaryl-CoA. 2-Oxoadipate + CoA + NAD+ <=> Glutaryl-CoA + CO2 + NADH + H+ (R01933, EC 1.2.1.-). Catalysed by dihydrolipoyl dehydrogenase: lpdA (CW733_03365), lpdA (CW733_05725); 2-oxoglutarate dehydrogenase E2 component (dihydrolipoamide succinyltransferase): CW733_08595, CW733_11025, CW733_15410.
- Glutaryl-CoA => Crotonoyl-CoA. Glutaryl-CoA + Electron-transferring flavoprotein <=> Crotonoyl-CoA + Reduced electron-transferring flavoprotein + CO2 (R02488, EC 1.3.8.6). Catalysed by glutaryl-CoA dehydrogenase: CW733_10860.
- Acetoacetyl-CoA => Acetyl-CoA. 2 Acetyl-CoA <=> CoA + Acetoacetyl-CoA (R00238, EC 2.3.1.9). Catalysed by acetyl-CoA C-acetyltransferase: CW733_05235.
- 2-Aminomuconate => gamma-Oxalocrotonate. 2-Aminomuconate + H2O <=> gamma-Oxalocrotonate + Ammonia (R03887, EC 3.5.99.5). Catalysed by 2-aminomuconate deaminase: CW733_09600.
- 5-Hydroxy-N-formylkynurenine => 5-Hydroxykynurenine. 5-Hydroxy-N-formylkynurenine + H2O <=> 5-Hydroxykynurenine + Formate (R04911, EC 3.5.1.9). Catalysed by arylformamidase: CW733_10705.
- 5-Hydroxyindoleacetaldehyde => 5-Hydroxyindoleacetate. 5-Hydroxyindoleacetaldehyde + NAD+ + H2O <=> 5-Hydroxyindoleacetate + H+ + NADH (R04903, EC 1.2.1.3). Catalysed by aldehyde dehydrogenase (NAD+): CW733_03480.

Modules complete in this genome
- Tryptophan metabolism, tryptophan => kynurenine => 2-aminomuconate (M00038)
- NAD biosynthesis, tryptophan => quinolinate => NAD (M00912)
